Prephenate biosynthesis in Halomonas fontilapidosi

Class: Metabolic intermediate biosynthesis. Proteins placed by automatic annotation (unreviewed entries).

Sub-pathway: prephenate from chorismate
Step 1 of 1: chorismate mutase (EC 5.4.99.5); prephenate dehydratase (EC 4.2.1.51). Genes: FHR95_000741 (A0A7W5GY03)
  chorismate = prephenate [RHEA:13897]
  prephenate + H(+) = 3-phenylpyruvate + CO2 + H2O [RHEA:21648]
